Phytohormone action > abscisic acid > transport
Oryza sativa Japonica Group, MapMan bin assignment (MapMan store resource 541)

Identifier: 11.1.4
Parent bin: Phytohormone action > abscisic acid
Child terms with annotated genes: Phytohormone action > abscisic acid > transport > abscisic acid transporter (AIT) (1)

Phytohormone action > abscisic acid > transport > abscisic acid transporter (AIT) (1):
LOC4341378
